Organism: Brassica napus
Source: PlantRegMap
Method: promoter motif matches that lie in conserved elements or pass the FunTFBS conservation filter

Targets with a functional binding site (FunTFBS) (1127):
BnaA01g02130D, BnaA01g02280D, BnaA01g02440D, BnaA01g02640D, BnaA01g02840D, BnaA01g02930D, BnaA01g03050D, BNAA01G03730D, BnaA01g04770D, BnaA01g05690D, BNAA01G05730D, BnaA01g06280D, BnaA01g06590D, BnaA01g09250D, BnaA01g09260D, BnaA01g09570D, BnaA01g12480D, BnaA01g12760D, BnaA01g13340D, BnaA01g14200D, BnaA01g14210D, BnaA01g14910D, BnaA01g15390D, BnaA01g15760D, BnaA01g15960D,
BnaA01g17960D, BnaA01g19680D, BnaA01g19970D, BnaA01g21150D, BnaA01g21860D, BnaA01g22250D, BnaA01g23870D, BnaA01g25030D, BnaA01g25060D, BnaA01g25650D, BnaA01g25910D, BnaA01g26480D, BnaA01g26790D, BnaA01g27280D, BnaA01g29980D, BnaA01g31510D, BnaA01g36990D, BnaA01g37160D, BnaA02g00360D, BnaA02g00810D, BnaA02g01130D, BnaA02g01160D, BnaA02g02330D, BnaA02g03120D, BnaA02g03260D,
BnaA02g03590D, BnaA02g03770D, BnaA02g05110D, BnaA02g06330D, BnaA02g07020D, BnaA02g08910D, BnaA02g09870D, BnaA02g10090D, BnaA02g11290D, BnaA02g11300D, BnaA02g11740D, BnaA02g11940D, BnaA02g14040D, BnaA02g14620D, BnaA02g14640D, BnaA02g14670D, BnaA02g14770D, BnaA02g14860D, BnaA02g15690D, BnaA02g16290D, BnaA02g17230D, BnaA02g18080D, BnaA02g18280D, BnaA02g20780D, BNAA02G21600D,
BnaA02g21860D, BnaA02g23030D, BnaA02g25070D, BnaA02g28640D, BnaA02g28850D, BnaA02g29450D, BnaA02g31010D, BnaA02g33000D, BnaA02g33540D, BnaA02g34210D, BnaA02g35820D, BnaA02g37160D, BnaA03g00760D, BnaA03g00890D, BnaA03g01440D, BnaA03g01850D, BnaA03g03020D, BnaA03g03070D, BnaA03g03080D, BnaA03g05910D, BnaA03g05920D, BnaA03g06770D, BnaA03g09800D, BnaA03g11070D, BnaA03g11090D,
BnaA03g11580D, BnaA03g11790D, BnaA03g12880D, BnaA03g12890D, BnaA03g15670D, BnaA03g15820D, BnaA03g16400D, BnaA03g17680D, BnaA03g17750D, BnaA03g17850D, BnaA03g17980D, BnaA03g17990D, BnaA03g18540D, BnaA03g19940D, BnaA03g21720D, BnaA03g22400D, BnaA03g22600D, BnaA03g24360D, BnaA03g28530D, BnaA03g28670D, BnaA03g29260D, BnaA03g29520D, BnaA03g29670D, BnaA03g30570D, BnaA03g30680D,
BnaA03g31340D, BnaA03g33800D, BnaA03g34850D, BnaA03g35260D, BnaA03g35410D, BnaA03g35530D, BnaA03g36030D, BnaA03g36040D, BnaA03g36600D, BnaA03g37070D, BnaA03g38000D, BnaA03g38540D, BnaA03g39760D, BnaA03g40760D, BnaA03g40770D, BnaA03g43340D, BnaA03g46980D, BnaA03g47180D, BnaA03g47490D, BnaA03g47500D, BnaA03g47560D, BnaA03g50710D, BnaA03g51880D, BnaA03g52870D, BnaA03g53300D,
BnaA03g54770D, BnaA03g55790D, BnaA03g57980D, BnaA03g59530D, BnaA03g59780D, BnaA04g00080D, BnaA04g00090D, BnaA04g00360D, BnaA04g00370D, BnaA04g01820D, BnaA04g01900D, BnaA04g02330D, BnaA04g05380D, BnaA04g05680D, BnaA04g06230D, BnaA04g06390D, BnaA04g06400D, BnaA04g06590D, BnaA04g07440D, BnaA04g11910D, BnaA04g12330D, BnaA04g12610D, BnaA04g12620D, BnaA04g15100D, BnaA04g15200D,
BnaA04g16480D, BnaA04g17590D, BnaA04g17630D, BnaA04g18170D, BnaA04g19080D, BnaA04g19110D, BnaA04g19460D, BnaA04g20970D, BnaA04g21540D, BnaA04g22110D, BnaA04g22120D, BnaA04g23160D, BnaA04g23420D, BnaA04g24570D, BnaA04g26950D, BnaA04g27120D, BnaA04g27740D, BnaA04g28020D, BnaA04g28180D, BnaA04g28190D, BnaA04g28750D, BnaA04g28760D, BnaA04g28970D, BnaA05g00220D, BnaA05g00230D,
BnaA05g00790D, BnaA05g01640D, BnaA05g02080D, BnaA05g02840D, BnaA05g04450D, BnaA05g04840D, BnaA05g05080D, BnaA05g05370D, BnaA05g09620D, BnaA05g10060D, BnaA05g10290D, BnaA05g10560D, BNAA05G10680D, BnaA05g11900D, BnaA05g13230D, BNAA05G13480D, BnaA05g15290D, BnaA05g16440D, BnaA05g17840D, BnaA05g18360D, BnaA05g18490D, BnaA05g20080D, BnaA05g22090D, BnaA05g22120D, BnaA05g22130D,
BnaA05g22920D, BnaA05g24440D, BnaA05g25020D, BnaA05g26270D, BnaA05g26950D, BnaA05g28050D, BnaA05g28890D, BnaA05g28900D, BnaA05g29900D, BnaA05g29910D, BnaA05g29960D, BnaA05g30830D, BnaA05g31140D, BnaA05g33350D, BnaA05g33360D, BnaA05g33960D, BnaA05g34600D, BnaA05g34680D, BnaA05g35230D, BnaA05g36300D, BnaA05g36370D, BnaA05g36640D, BnaA05g36790D, BnaA05g37240D, BnaA06g00110D,
BnaA06g00120D, BNAA06G01310D, BnaA06g02020D, BnaA06g03230D, BnaA06g04660D, BnaA06g06440D, BnaA06g06560D, BnaA06g06780D, BnaA06g06860D, BnaA06g07470D, BnaA06g08200D, BnaA06g08380D, BnaA06g08830D, BnaA06g08930D, BnaA06g09720D, BnaA06g10520D, BnaA06g11020D, BnaA06g13700D, BnaA06g14430D, BnaA06g14500D, BnaA06g15090D, BnaA06g15330D, BnaA06g16170D, BnaA06g16180D, BnaA06g16520D,
BnaA06g17280D, BnaA06g18540D, BnaA06g18940D, BnaA06g21790D, BnaA06g22140D, BnaA06g22470D, BnaA06g22480D, BnaA06g25040D, BnaA06g26190D, BnaA06g26250D, BnaA06g27560D, BnaA06g27940D, BnaA06g29110D, BnaA06g29200D, BnaA06g32180D, BnaA06g32510D, BnaA06g32750D, BnaA06g34170D, BnaA06g35540D, BnaA06g36000D, BnaA06g36430D, BnaA06g36600D, BnaA06g37860D, BnaA06g40230D, BnaA06g40740D,
BnaA07g00900D, BnaA07g01500D, BnaA07g01510D, BnaA07g04230D, BnaA07g04820D, BnaA07g05040D, BnaA07g06190D, BnaA07g06450D, BnaA07g08800D, BnaA07g09500D, BnaA07g10890D, BnaA07g11930D, BnaA07g12890D, BnaA07g14100D, BnaA07g18350D, BnaA07g18640D, BnaA07g18690D, BnaA07g18770D, BnaA07g19370D, BnaA07g22610D, BnaA07g22690D, BnaA07g23410D, BNAA07G23420D, BnaA07g23820D, BnaA07g26050D,
BnaA07g26320D, BnaA07g26330D, BnaA07g28210D, BnaA07g29660D, BnaA07g31510D, BnaA07g33100D, BnaA07g33780D, BnaA07g35490D, BnaA07g35500D, BnaA07g36140D, BnaA07g36190D, BnaA07g36200D, BnaA07g36260D, BnaA07g36310D, BnaA07g38100D, BnaA07g38210D, BnaA07g38810D, BNAA08G01890D, BnaA08g02410D, BnaA08g02420D, BnaA08g04140D, BnaA08g05560D, BnaA08g08100D, BnaA08g10950D, BnaA08g10990D,
BnaA08g12630D, BnaA08g12860D, BnaA08g13960D, BnaA08g15500D, BnaA08g15870D, BnaA08g16200D, BnaA08g16710D, BnaA08g18000D, BnaA08g19000D, BnaA08g19560D, BnaA08g20050D, BnaA08g20190D, BnaA08g20440D, BnaA08g21250D, BnaA08g21260D, BnaA08g23100D, BnaA08g24640D, BnaA08g25480D, BnaA08g29040D, BnaA08g30470D, BnaA08g30870D, BNAA08G31220D, BnaA09g00580D, BNAA09G01150D, BnaA09g01570D,
BnaA09g01760D, BnaA09g02270D, BnaA09g02280D, BnaA09g04560D, BnaA09g04730D, BnaA09g05160D, BnaA09g05260D, BnaA09g05460D, BnaA09g05750D, BnaA09g06800D, BnaA09g09150D, BnaA09g09770D, BnaA09g13430D, BnaA09g14050D, BnaA09g15220D, BnaA09g16290D, BnaA09g16930D, BnaA09g17000D, BnaA09g18430D, BnaA09g19150D, BnaA09g22150D, BNAA09G23370D, BnaA09g23680D, BnaA09g23690D, BnaA09g24270D,
BnaA09g24380D, BnaA09g24940D, BnaA09g26290D, BnaA09g27300D, BNAA09G27720D, BnaA09g27800D, BnaA09g29210D, BnaA09g31700D, BnaA09g32600D, BnaA09g32660D, BnaA09g34360D, BnaA09g34700D, BnaA09g34790D, BnaA09g34800D, BnaA09g35980D, BnaA09g36870D, BnaA09g37290D, BnaA09g39270D, BnaA09g39640D, BnaA09g39900D, BnaA09g40670D, BnaA09g42980D, BnaA09g44510D, BnaA09g45330D, BnaA09g45610D,
BnaA09g45900D, BnaA09g45920D, BnaA09g49250D, BnaA09g49520D, BnaA09g49530D, BnaA09g49550D, BnaA09g50680D, BnaA09g50690D, BnaA09g50700D, BnaA09g50930D, BnaA09g50980D, BnaA09g51020D, BnaA09g52610D, BnaA09g52830D, BnaA09g53310D, BnaA09g53960D, BnaA09g55340D, BnaA09g56130D, BnaA10g00120D, BnaA10g00620D, BnaA10g01420D, BnaA10g01430D, BnaA10g02330D, BnaA10g03080D, BnaA10g04540D,
BnaA10g06640D, BnaA10g07400D, BnaA10g07410D, BnaA10g10280D, BnaA10g11520D, BnaA10g11870D, BnaA10g11900D, BnaA10g13670D, BnaA10g14040D, BnaA10g14070D, BnaA10g14360D, BnaA10g14420D, BnaA10g15400D, BnaA10g15980D, BnaA10g17290D, BnaA10g17670D, BnaA10g17680D, BnaA10g20370D, BnaA10g20570D, BnaA10g21240D, BnaA10g21420D, BnaA10g21890D, BnaA10g22090D, BnaA10g22770D, BnaA10g23140D,
BnaA10g23340D, BnaA10g23350D, BnaA10g23440D, BnaA10g23700D, BnaA10g23710D, BnaA10g24870D, BnaA10g24880D, BnaA10g24890D, BnaA10g24960D, BnaA10g25610D, BnaA10g27050D, BnaA10g27750D, BnaA10g29130D, BnaA10g30170D, BnaAnng02190D, BnaAnng04670D, BnaAnng04830D, BnaAnng06280D, BnaAnng06290D, BnaAnng06610D, BnaAnng07530D, BnaAnng07650D, BnaAnng08470D, BnaAnng08480D, BnaAnng08870D,
BnaAnng09550D, BnaAnng10660D, BnaAnng11490D, BnaAnng12170D, BnaAnng12830D, BnaAnng13410D, BnaAnng15800D, BnaAnng16350D, BnaAnng16430D, BnaAnng16440D, BnaAnng17560D, BnaAnng18180D, BnaAnng19060D, BnaAnng19810D, BnaAnng20060D, BnaAnng20140D, BnaAnng20290D, BnaAnng20300D, BnaAnng21410D, BnaAnng21640D, BnaAnng22630D, BnaAnng23240D, BnaAnng24710D, BnaAnng24860D, BnaAnng28190D,
BnaAnng29040D, BnaAnng30170D, BnaAnng30220D, BnaAnng31640D, BnaAnng33100D, BnaAnng36060D, BnaAnng36180D, BnaAnng36200D, BnaAnng37020D, BnaAnng37120D, BnaAnng37270D, BnaAnng37860D, BnaAnng39870D, BnaAnng41820D, BnaC01g00040D, BnaC01g00610D, BnaC01g01260D, BnaC01g01790D, BnaC01g02950D, BnaC01g04090D, BnaC01g04150D, BnaC01g04590D, BnaC01g06300D, BnaC01g06310D, BNAC01G06890D,
BnaC01g07650D, BnaC01g07660D, BnaC01g07910D, BnaC01g08440D, BNAC01G10370D, BnaC01g10860D, BnaC01g11190D, BnaC01g11800D, BnaC01g13490D, BnaC01g14000D, BnaC01g16030D, BnaC01g16700D, BnaC01g17490D, BnaC01g18280D, BnaC01g18740D, BnaC01g20030D, BnaC01g20060D, BNAC01G21240D, BnaC01g22200D, BnaC01g24790D, BnaC01g26440D, BnaC01g26740D, BnaC01g32830D, BnaC01g32850D, BnaC01g33100D,
BnaC01g33860D, BnaC01g34230D, BnaC01g34280D, BnaC01g34830D, BnaC01g35370D, BnaC01g35380D, BnaC01g35470D, BnaC01g36000D, BnaC01g36910D, BnaC01g38400D, BnaC01g38410D, BnaC01g38420D, BnaC01g38980D, BnaC01g39570D, BnaC01g39990D, BnaC01g40380D, BnaC01g43720D, BnaC01g43730D, BnaC02g00510D, BnaC02g02210D, BnaC02g04290D, BnaC02g05050D, BnaC02g05790D, BnaC02g05850D, BnaC02g06870D,
BnaC02g06880D, BnaC02g07200D, BnaC02g07580D, BnaC02g07930D, BnaC02g08480D, BnaC02g09700D, BnaC02g09910D, BnaC02g10810D, BnaC02g11050D, BnaC02g11950D, BnaC02g12070D, BnaC02g12910D, BnaC02g13000D, BnaC02g14110D, BnaC02g14920D, BNAC02G16480D, BnaC02g16820D, BnaC02g21770D, BnaC02g23600D, BnaC02g24440D, BnaC02g25240D, BnaC02g27270D, BnaC02g27830D, BnaC02g28440D, BnaC02g28500D,
BnaC02g28920D, BnaC02g29040D, BnaC02g31970D, BnaC02g31980D, BnaC02g32870D, BnaC02g36570D, BnaC02g36660D, BnaC02g38170D, BnaC02g39470D, BnaC02g39790D, BnaC02g39800D, BnaC02g41280D, BnaC02g41350D, BnaC02g41820D, BnaC02g42520D, BnaC02g43570D, BnaC02g43740D, BnaC02g44180D, BnaC02g45140D, BnaC02g46770D, BnaC02g47050D, BnaC02g47200D, BnaC02g47770D, BnaC02g47870D, BnaC03g01060D,
BnaC03g01740D, BnaC03g02360D, BnaC03g02370D, BnaC03g03630D, BnaC03g04120D, BnaC03g05200D, BnaC03g08590D, BnaC03g08910D, BnaC03g10020D, BnaC03g10810D, BnaC03g11140D, BnaC03g12300D, BnaC03g13020D, BnaC03g13860D, BnaC03g15550D, BnaC03g15880D, BnaC03g17460D, BnaC03g18970D, BnaC03g19180D, BnaC03g19750D, BnaC03g21390D, BnaC03g23400D, BnaC03g23930D, BnaC03g23940D, BnaC03g24600D,
BnaC03g26870D, BnaC03g27540D, BnaC03g28970D, BnaC03g29490D, BnaC03g32050D, BnaC03g32600D, BnaC03g33670D, BnaC03g33790D, BnaC03g38840D, BnaC03g39550D, BnaC03g40470D, BnaC03g40700D, BnaC03g42750D, BnaC03g42760D, BnaC03g45350D, BnaC03g45950D, BnaC03g48800D, BnaC03g48950D, BnaC03g49180D, BNAC03G49810D, BnaC03g50900D, BnaC03g51120D, BnaC03g51250D, BnaC03g51380D, BnaC03g52750D,
BnaC03g53700D, BnaC03g53960D, BnaC03g55320D, BnaC03g56080D, BnaC03g56730D, BnaC03g57070D, BnaC03g57440D, BnaC03g57460D, BnaC03g57660D, BnaC03g58090D, BnaC03g59430D, BnaC03g60670D, BnaC03g64980D, BnaC03g65680D, BnaC03g65810D, BnaC03g66050D, BnaC03g67450D, BnaC03g67460D, BnaC03g67740D, BnaC03g67870D, BnaC03g69110D, BnaC03g71970D, BnaC03g72940D, BnaC03g73820D, BnaC03g76510D,
BnaC03g77030D, BnaC04g00110D, BnaC04g00120D, BnaC04g00430D, BnaC04g00510D, BnaC04g00890D, BnaC04g01070D, BnaC04g03810D, BnaC04g06210D, BnaC04g06780D, BnaC04g09260D, BnaC04g10240D, BnaC04g11300D, BnaC04g11960D, BnaC04g12630D, BnaC04g14140D, BnaC04g17710D, BnaC04g19220D, BnaC04g22620D, BnaC04g22690D, BnaC04g23370D, BnaC04g25330D, BnaC04g26540D, BnaC04g27740D, BnaC04g28120D,
BnaC04g28400D, BnaC04g32970D, BnaC04g32980D, BnaC04g33380D, BnaC04g35760D, BnaC04g35800D, BnaC04g38030D, BnaC04g40440D, BnaC04g40550D, BnaC04g40680D, BnaC04g40690D, BnaC04g41960D, BnaC04g41970D, BnaC04g42760D, BnaC04g47540D, BnaC04g47870D, BnaC04g48410D, BnaC04g49500D, BnaC04g50030D, BnaC04g50760D, BnaC04g50940D, BnaC04g52760D, BnaC04g53350D, BnaC04g53910D, BnaC04g55460D,
BnaC04g55980D, BnaC05g00680D, BnaC05g02310D, BnaC05g02510D, BnaC05g04900D, BnaC05g05080D, BnaC05g05970D, BnaC05g08230D, BnaC05g09350D, BnaC05g09450D, BnaC05g09750D, BnaC05g10250D, BnaC05g12070D, BnaC05g14500D, BnaC05g14750D, BNAC05G15020D, BnaC05g15810D, BnaC05g16610D, BnaC05g16890D, BNAC05G16910D, BnaC05g17090D, BnaC05g18680D, BnaC05g19060D, BnaC05g23820D, BnaC05g24520D,
BnaC05g24640D, BnaC05g26650D, BnaC05g30030D, BnaC05g30450D, BNAC05G30800D, BnaC05g31440D, BnaC05g33090D, BnaC05g33830D, BnaC05g37190D, BnaC05g38470D, BnaC05g39180D, BnaC05g39790D, BnaC05g40400D, BnaC05g40580D, BnaC05g40660D, BnaC05g42330D, BnaC05g42340D, BnaC05g42660D, BnaC05g42730D, BnaC05g43240D, BnaC05g44290D, BnaC05g44430D, BnaC05g44440D, BnaC05g44850D, BnaC05g44860D,
BnaC05g45290D, BnaC05g45670D, BnaC05g45680D, BnaC05g46550D, BnaC05g47010D, BnaC05g47660D, BnaC05g48920D, BnaC05g48930D, BnaC05g50100D, BnaC05g51190D, BnaC05g51820D, BnaC06g01650D, BnaC06g02590D, BnaC06g03250D, BnaC06g03260D, BnaC06g04040D, BnaC06g04600D, BnaC06g05810D, BNAC06G06570D, BnaC06g06640D, BnaC06g07550D, BnaC06g08760D, BnaC06g08900D, BnaC06g08920D, BnaC06g09460D,
BnaC06g11180D, BnaC06g11600D, BnaC06g14230D, BnaC06g15480D, BnaC06g16710D, BnaC06g17310D, BnaC06g17370D, BnaC06g17710D, BnaC06g17770D, BnaC06g19990D, BnaC06g20640D, BnaC06g21070D, BnaC06g21290D, BnaC06g21300D, BnaC06g21450D, BnaC06g21570D, BnaC06g22620D, BnaC06g23360D, BnaC06g27950D, BnaC06g28400D, BnaC06g29220D, BnaC06g30330D, BNAC06G33620D, BnaC06g34640D, BnaC06g38320D,
BnaC06g39750D, BnaC06g40150D, BnaC07g00340D, BnaC07g00830D, BnaC07g01310D, BnaC07g02340D, BnaC07g03140D, BnaC07g03150D, BnaC07g03360D, BnaC07g03370D, BnaC07g03710D, BnaC07g04390D, BnaC07g06500D, BnaC07g06700D, BnaC07g08590D, BnaC07g09480D, BnaC07g10360D, BnaC07g11450D, BnaC07g11800D, BnaC07g13720D, BnaC07g14910D, BnaC07g15130D, BnaC07g15690D, BnaC07g16400D, BnaC07g20000D,
BnaC07g20030D, BnaC07g23740D, BnaC07g24220D, BnaC07g26710D, BnaC07g27530D, BnaC07g27630D, BnaC07g27790D, BnaC07g27850D, BnaC07g27860D, BnaC07g29000D, BnaC07g30540D, BnaC07g30730D, BnaC07g30790D, BnaC07g30870D, BnaC07g31680D, BnaC07g31690D, BnaC07g31880D, BnaC07g32000D, BnaC07g36220D, BnaC07g36570D, BnaC07g37530D, BnaC07g38380D, BnaC07g38910D, BnaC07g39160D, BnaC07g39740D,
BnaC07g39750D, BnaC07g41220D, BnaC07g44590D, BnaC07g45590D, BnaC07g46240D, BnaC07g46250D, BnaC07g46280D, BnaC07g48450D, BnaC07g48790D, BnaC07g49190D, BnaC07g49780D, BnaC08g00620D, BnaC08g00920D, BnaC08g01090D, BnaC08g01430D, BnaC08g03390D, BnaC08g04010D, BnaC08g04020D, BnaC08g06380D, BnaC08g07140D, BnaC08g07210D, BnaC08g08840D, BnaC08g09320D, BnaC08g10140D, BnaC08g12320D,
BnaC08g12330D, BnaC08g14690D, BnaC08g15580D, BnaC08g19590D, BnaC08g19820D, BnaC08g19850D, BnaC08g21090D, BnaC08g24710D, BnaC08g25280D, BnaC08g25410D, BnaC08g25660D, BnaC08g25930D, BnaC08g27080D, BnaC08g28560D, BnaC08g29470D, BnaC08g29540D, BnaC08g30200D, BnaC08g30320D, BnaC08g30480D, BnaC08g30490D, BnaC08g31350D, BnaC08g32250D, BnaC08g37340D, BnaC08g37520D, BnaC08g38610D,
BnaC08g38620D, BnaC08g39140D, BnaC08g39170D, BnaC08g39500D, BnaC08g39970D, BnaC08g41290D, BnaC08g42430D, BnaC08g43930D, BnaC08g49230D, BnaC08g49270D, BnaC08g49370D, BnaC09g00720D, BnaC09g02920D, BnaC09g03580D, BnaC09g04010D, BnaC09g04390D, BnaC09g04830D, BnaC09g05280D, BnaC09g05830D, BnaC09g11400D, BnaC09g12680D, BnaC09g18090D, BnaC09g19590D, BnaC09g19680D, BnaC09g19690D,
BnaC09g20360D, BnaC09g21550D, BnaC09g21610D, BnaC09g22540D, BnaC09g25520D, BnaC09g26090D, BnaC09g26760D, BnaC09g29420D, BnaC09g29540D, BnaC09g29790D, BnaC09g31440D, BnaC09g32980D, BnaC09g33690D, BNAC09G33700D, BnaC09g34110D, BnaC09g34300D, BnaC09g36760D, BnaC09g38570D, BnaC09g38770D, BnaC09g39670D, BnaC09g40160D, BnaC09g40170D, BnaC09g41000D, BnaC09g41040D, BnaC09g41760D,
BnaC09g42650D, BnaC09g45090D, BNAC09G45170D, BnaC09g45180D, BnaC09g45530D, BnaC09g47550D, BnaC09g48440D, BnaC09g49010D, BnaC09g49040D, BnaC09g49680D, BnaC09g49700D, BnaC09g49790D, BnaC09g49890D, BnaC09g50590D, BnaC09g52430D, BnaC09g52590D, BnaC09g52600D, BnaC09g53550D, BnaC09g53680D, BnaC09g54770D, BnaCnng00120D, BNACNNG00400D, BnaCnng02540D, BnaCnng02920D, BnaCnng03080D,
BnaCnng03200D, BnaCnng03440D, BnaCnng03490D, BnaCnng06010D, BnaCnng06940D, BnaCnng07840D, BnaCnng07850D, BnaCnng09560D, BnaCnng10040D, BnaCnng11920D, BnaCnng12850D, BnaCnng14120D, BnaCnng14370D, BnaCnng15970D, BnaCnng16180D, BnaCnng16340D, BnaCnng17150D, BnaCnng22660D, BnaCnng23940D, BnaCnng24790D, BnaCnng24800D, BnaCnng24810D, BnaCnng25630D, BnaCnng25640D, BnaCnng25900D,
BnaCnng26270D, BnaCnng28130D, BnaCnng29070D, BnaCnng31410D, BnaCnng31490D, BnaCnng31980D, BnaCnng32620D, BnaCnng32700D, BnaCnng33070D, BNACNNG33190D, BnaCnng33720D, BnaCnng34610D, BnaCnng35050D, BnaCnng38240D, BnaCnng40400D, BNACNNG41560D, BnaCnng42020D, BnaCnng42440D, BnaCnng43800D, BnaCnng47820D, BnaCnng49160D, BnaCnng49170D, BnaCnng49640D, BnaCnng51480D, BnaCnng52650D,
BnaCnng54050D, BnaCnng55240D, BnaCnng57520D, BnaCnng58320D, BnaCnng63290D, BnaCnng65530D, BnaCnng66540D, BnaCnng67100D, BnaCnng67560D, BnaCnng69700D, BnaCnng69740D, BnaCnng69830D, BnaCnng70760D, BnaCnng71370D, BnaCnng71510D, BnaCnng72230D, BnaCnng72580D, BnaCnng73030D, BnaCnng74560D, BnaCnng75930D, BnaCnng76110D, BnaCnng76840D, BnaCnng77060D, BnaCnng78180D, BnaCnng78190D,
BnaUnng01930D, BnaUnng03380D

Regulon: BnaA02g12180D targets
